Organism: Manihot esculenta
Source: MapMan bin assignment (MapMan store resource 540)

Genes assigned to this bin (14):
LOC110619150 LOC110619634 LOC110616501 LOC110624529 LOC110612740 LOC110616515 LOC110627100 LOC122723776 LOC110629411 manes.10g085300 LOC110625183 LOC110625354 LOC110625256 manes.07g053500

MapMan bin: Enzyme classification > EC_2 transferases > EC_2.8 transferase transferring sulfur-containing group
Identifier: 50.2.8
Parent bin: Enzyme classification > EC_2 transferases
